# O-Antigen nucleotide sugar biosynthesis - Cytobacillus solani
KEGG pathway csoa00541
Organism: Cytobacillus solani (Prokaryotes > Bacteria > Bacilli > Cytobacillus)
Derived from the reference map by orthology, which does not show that the pathway is active here.
Only part of this genome's gene assignments is listed here.
Class: Metabolism > Glycan biosynthesis and metabolism

dTDP-L-Rha biosynthesis, Glc-1P => dTDP-L-Rha (module M00793, complete in this genome)
1) D-Glucose 1-phosphate => dTDP-glucose. dTTP + D-Glucose 1-phosphate <=> Diphosphate + dTDP-glucose (R02328, EC 2.7.7.24). Catalysed by glucose-1-phosphate thymidylyltransferase: rfbA (LIS82_04530), LIS82_12390.
2) dTDP-glucose => dTDP-4-oxo-6-deoxy-D-glucose. dTDP-glucose <=> dTDP-4-oxo-6-deoxy-D-glucose + H2O (R06513, EC 4.2.1.46). Catalysed by dTDP-glucose 4,6-dehydratase: rfbB (LIS82_04540), rfbB (LIS82_12395).
3) dTDP-4-oxo-6-deoxy-D-glucose <=> dTDP-4-dehydro-beta-L-rhamnose (R06514, EC 5.1.3.13). Catalysed by dTDP-4-dehydrorhamnose 3,5-epimerase: LIS82_12405.
4) dTDP-4-dehydro-beta-L-rhamnose => dTDP-L-rhamnose. dTDP-L-rhamnose + NADP+ <=> dTDP-4-dehydro-beta-L-rhamnose + NADPH + H+ (R02777, EC 1.1.1.133). Catalysed by dTDP-4-dehydrorhamnose reductase: rfbD (LIS82_12400).

UDP-ManNAc3NAcA biosynthesis, UDP-GlcNAc => UDP-ManNAc3NAcA (module M01035, partly present)
1) UDP-N-acetyl-alpha-D-glucosamine => UDP-N-acetyl-2-amino-2-deoxy-D-glucuronate. UDP-N-acetyl-alpha-D-glucosamine + 2 NAD+ + H2O <=> UDP-N-acetyl-2-amino-2-deoxy-D-glucuronate + 2 NADH + 2 H+ (R00421, EC 1.1.1.136). Catalysed by UDP-N-acetyl-D-glucosamine dehydrogenase: LIS82_24410.
2) UDP-N-acetyl-2-amino-2-deoxy-D-glucuronate => UDP-2-acetamido-2-deoxy-alpha-D-ribo-hex-3-uluronate. UDP-N-acetyl-2-amino-2-deoxy-D-glucuronate + NAD+ <=> UDP-2-acetamido-2-deoxy-alpha-D-ribo-hex-3-uluronate + NADH + H+ (R10140, EC 1.1.1.335). Catalysed by UDP-N-acetyl-2-amino-2-deoxyglucuronate dehydrogenase: LIS82_06475, LIS82_24415.
3) UDP-2-acetamido-2-deoxy-alpha-D-ribo-hex-3-uluronate => UDP-2-acetamido-3-amino-2,3-dideoxy-alpha-D-glucuronate. Reaction R10141.
4) UDP-2-acetamido-3-amino-2,3-dideoxy-alpha-D-glucuronate => UDP-2,3-diacetamido-2,3-dideoxy-alpha-D-glucuronate. Reaction R10100.
5) UDP-2,3-diacetamido-2,3-dideoxy-alpha-D-glucuronate <=> UDP-2,3-diacetamido-2,3-dideoxy-alpha-D-mannuronate (R09600, EC 5.1.3.23). Catalysed by UDP-GlcNAc3NAcA epimerase: wecB (LIS82_24390).

CDP-Abe biosynthesis, Glc-1P => CDP-Abe (module M01030, partly present)
1) D-Glucose 1-phosphate <=> CDP-glucose. CTP + D-Glucose 1-phosphate <=> Diphosphate + CDP-glucose (R00956, EC 2.7.7.33). Catalysed by glucose-1-phosphate cytidylyltransferase: rfbF (LIS82_12470).
2) CDP-glucose => CDP-4-dehydro-6-deoxy-D-glucose. CDP-glucose <=> CDP-4-dehydro-6-deoxy-D-glucose + H2O (R02426, EC 4.2.1.45). Catalysed by CDP-glucose 4,6-dehydratase: rfbG (LIS82_12465).
3) CDP-4-dehydro-6-deoxy-D-glucose => CDP-4-dehydro-3,6-dideoxy-D-glucose. Reaction R03391 or R03392.
4) CDP-4-dehydro-3,6-dideoxy-D-glucose => CDP-abequose. Reaction R08711.

Further reactions
* UDP-N-acetyl-alpha-D-glucosamine => UDP-2-acetamido-4-dehydro-2,6-dideoxyglucose. UDP-N-acetyl-alpha-D-glucosamine <=> UDP-2-acetamido-4-dehydro-2,6-dideoxyglucose + H2O (R10266, EC 4.2.1.135). Catalysed by UDP-N-acetylglucosamine 4,6-dehydratase: LIS82_04475.
* UDP-glucose => UDP-glucuronate. UDP-glucose + H2O + 2 NAD+ <=> UDP-glucuronate + 2 NADH + 2 H+ (R00286, EC 1.1.1.22). Catalysed by UDPglucose 6-dehydrogenase: LIS82_12645.
* GDP-mannose => GDP-4-dehydro-6-deoxy-D-mannose. GDP-mannose <=> GDP-4-dehydro-6-deoxy-D-mannose + H2O (R00888, EC 4.2.1.47). Catalysed by GDPmannose 4,6-dehydratase: gmd (LIS82_12490).
* UDP-N-acetyl-alpha-D-glucosamine <=> UDP-N-acetyl-D-mannosamine (R00420, EC 5.1.3.14). Catalysed by UDP-N-acetylglucosamine 2-epimerase (non-hydrolysing): wecB (LIS82_24245).
* D-Mannose 1-phosphate <=> GDP-mannose. GTP + D-Mannose 1-phosphate <=> Diphosphate + GDP-mannose (R00885, EC 2.7.7.13). Catalysed by mannose-1-phosphate guanylyltransferase: LIS82_12485.
* D-Glucose 1-phosphate <=> UDP-glucose. UTP + D-Glucose 1-phosphate <=> Diphosphate + UDP-glucose (R00289, EC 2.7.7.9). Catalysed by UTP--glucose-1-phosphate uridylyltransferase: galU (LIS82_12640), galU (LIS82_24370).
* N-Acetyl-alpha-D-glucosamine 1-phosphate => UDP-N-acetyl-alpha-D-glucosamine. UTP + N-Acetyl-alpha-D-glucosamine 1-phosphate <=> Diphosphate + UDP-N-acetyl-alpha-D-glucosamine (R00416, EC 2.7.7.23). Catalysed by bifunctional UDP-N-acetylglucosamine pyrophosphorylase / glucosamine-1-phosphate N-acetyltransferase: glmU (LIS82_00300).

Modules complete in this genome
* dTDP-L-Rha biosynthesis, Glc-1P => dTDP-L-Rha (M00793)
